Peptidoglycan biosynthesis - Streptomyces buecherae
KEGG pathway sby00550
Organism: Streptomyces buecherae (Prokaryotes > Bacteria > Actinomycetota > Streptomyces)
Derived from the reference map by orthology, which does not show that the pathway is active here.
Class: Metabolism > Glycan biosynthesis and metabolism

Reactions:
UDP-N-acetyl-alpha-D-glucosamine => UDP-N-acetyl-3-(1-carboxyvinyl)-D-glucosamine. Phosphoenolpyruvate + UDP-N-acetyl-alpha-D-glucosamine <=> UDP-N-acetyl-3-(1-carboxyvinyl)-D-glucosamine + Orthophosphate (R00660, EC 2.5.1.7). Catalysed by UDP-N-acetylglucosamine 1-carboxyvinyltransferase: H7H31_06590, murA (H7H31_22655).
UDP-N-acetyl-3-(1-carboxyvinyl)-D-glucosamine => UDP-N-acetylmuramate. UDP-N-acetylmuramate + NAD+ <=> UDP-N-acetyl-3-(1-carboxyvinyl)-D-glucosamine + NADH + H+ (R03191, EC 1.3.1.98). Catalysed by UDP-N-acetylmuramate dehydrogenase: H7H31_13310.
UDP-N-acetylmuramate => UDP-N-acetylmuramoyl-L-alanine. ATP + UDP-N-acetylmuramate + L-Alanine <=> ADP + Orthophosphate + UDP-N-acetylmuramoyl-L-alanine (R03193, EC 6.3.2.8). Catalysed by UDP-N-acetylmuramate--alanine ligase: H7H31_06375.
UDP-N-acetylmuramoyl-L-alanine => UDP-N-acetylmuramoyl-L-alanyl-D-glutamate. ATP + UDP-N-acetylmuramoyl-L-alanine + D-Glutamate <=> ADP + Orthophosphate + UDP-N-acetylmuramoyl-L-alanyl-D-glutamate (R02783, EC 6.3.2.9). Catalysed by UDP-N-acetylmuramoylalanine--D-glutamate ligase: H7H31_27070.
UDP-N-acetylmuramoyl-L-alanyl-gamma-D-glutamyl-L-lysine + D-Alanyl-D-alanine => UDPMurNAc(oyl-L-Ala-D-gamma-Glu-L-Lys-D-Ala-D-Ala). ATP + UDP-N-acetylmuramoyl-L-alanyl-gamma-D-glutamyl-L-lysine + D-Alanyl-D-alanine <=> ADP + Orthophosphate + UDPMurNAc(oyl-L-Ala-D-gamma-Glu-L-Lys-D-Ala-D-Ala) (R04573, EC 6.3.2.10). Catalysed by UDP-N-acetylmuramoyl-tripeptide--D-alanyl-D-alanine ligase: H7H31_27060, H7H31_16185.
UDPMurNAc(oyl-L-Ala-D-gamma-Glu-L-Lys-D-Ala-D-Ala) + di-trans,poly-cis-Undecaprenyl phosphate => MurAc(oyl-L-Ala-D-gamma-Glu-L-Lys-D-Ala-D-Ala)-diphospho-undecaprenol. UDPMurNAc(oyl-L-Ala-D-gamma-Glu-L-Lys-D-Ala-D-Ala) + di-trans,poly-cis-Undecaprenyl phosphate <=> UMP + MurAc(oyl-L-Ala-D-gamma-Glu-L-Lys-D-Ala-D-Ala)-diphospho-undecaprenol (R05629, EC 2.7.8.13). Catalysed by phospho-N-acetylmuramoyl-pentapeptide-transferase: H7H31_27065.
MurAc(oyl-L-Ala-D-gamma-Glu-L-Lys-D-Ala-D-Ala)-diphospho-undecaprenol => Undecaprenyl-diphospho-N-acetylmuramoyl-(N-acetylglucosamine)-L-alanyl-gamma-D-glutamyl-L-lysyl-D-alanyl-D-alanine. MurAc(oyl-L-Ala-D-gamma-Glu-L-Lys-D-Ala-D-Ala)-diphospho-undecaprenol + UDP-N-acetyl-alpha-D-glucosamine <=> Undecaprenyl-diphospho-N-acetylmuramoyl-(N-acetylglucosamine)-L-alanyl-gamma-D-glutamyl-L-lysyl-D-alanyl-D-alanine + UDP (R05662, EC 2.4.1.227). Catalysed by UDP-N-acetylglucosamine--N-acetylmuramyl-(pentapeptide) pyrophosphoryl-undecaprenol N-acetylglucosamine transferase: murG (H7H31_27080).
Undecaprenyl-diphospho-N-acetylmuramoyl-(N-acetylglucosamine)-L-alanyl-gamma-D-glutamyl-L-lysyl-D-alanyl-D-alanine => Undecaprenyl-diphospho-N-acetylmuramoyl-(N-acetylglucosamine)-L-alanyl-D-isoglutaminyl-L-lysyl-D-alanyl-D-alanine. ATP + Undecaprenyl-diphospho-N-acetylmuramoyl-(N-acetylglucosamine)-L-alanyl-gamma-D-glutamyl-L-lysyl-D-alanyl-D-alanine + Ammonia <=> ADP + Orthophosphate + Undecaprenyl-diphospho-N-acetylmuramoyl-(N-acetylglucosamine)-L-alanyl-D-isoglutaminyl-L-lysyl-D-alanyl-D-alanine (R05030, EC 6.3.5.13). Catalysed by lipid II isoglutaminyl synthase (glutamine-hydrolysing): H7H31_01180; lipid II isoglutaminyl synthase (glutamine-hydrolysing): H7H31_01175.
UDP-N-acetylmuramoyl-L-alanyl-D-glutamate => UDP-N-acetylmuramoyl-L-alanyl-gamma-D-glutamyl-meso-2,6-diaminopimelate. ATP + UDP-N-acetylmuramoyl-L-alanyl-D-glutamate + meso-2,6-Diaminoheptanedioate <=> ADP + Orthophosphate + UDP-N-acetylmuramoyl-L-alanyl-gamma-D-glutamyl-meso-2,6-diaminopimelate (R02788, EC 6.3.2.13). Catalysed by UDP-N-acetylmuramoyl-L-alanyl-D-glutamate--2,6-diaminopimelate ligase: H7H31_27055, H7H31_11580.
UDP-N-acetylmuramoyl-L-alanyl-gamma-D-glutamyl-meso-2,6-diaminopimelate + D-Alanyl-D-alanine => UDP-N-acetylmuramoyl-L-alanyl-D-glutamyl-6-carboxy-L-lysyl-D-alanyl-D-alanine. ATP + UDP-N-acetylmuramoyl-L-alanyl-gamma-D-glutamyl-meso-2,6-diaminopimelate + D-Alanyl-D-alanine <=> ADP + Orthophosphate + UDP-N-acetylmuramoyl-L-alanyl-D-glutamyl-6-carboxy-L-lysyl-D-alanyl-D-alanine (R04617, EC 6.3.2.10). Catalysed by UDP-N-acetylmuramoyl-tripeptide--D-alanyl-D-alanine ligase: H7H31_27060, H7H31_16185.
UDP-N-acetylmuramoyl-L-alanyl-D-glutamyl-6-carboxy-L-lysyl-D-alanyl-D-alanine + di-trans,poly-cis-Undecaprenyl phosphate => Undecaprenyl-diphospho-N-acetylmuramoyl-L-alanyl-D-glutamyl-meso-2,6-diaminopimeloyl-D-alanyl-D-alanine. UDP-N-acetylmuramoyl-L-alanyl-D-glutamyl-6-carboxy-L-lysyl-D-alanyl-D-alanine + di-trans,poly-cis-Undecaprenyl phosphate <=> UMP + Undecaprenyl-diphospho-N-acetylmuramoyl-L-alanyl-D-glutamyl-meso-2,6-diaminopimeloyl-D-alanyl-D-alanine (R05630, EC 2.7.8.13). Catalysed by phospho-N-acetylmuramoyl-pentapeptide-transferase: H7H31_27065.
Undecaprenyl-diphospho-N-acetylmuramoyl-L-alanyl-D-glutamyl-meso-2,6-diaminopimeloyl-D-alanyl-D-alanine => Undecaprenyl-diphospho-N-acetylmuramoyl-(N-acetylglucosamine)-L-alanyl-D-glutamyl-meso-2,6-diaminopimeloyl-D-alanyl-D-alanine. Undecaprenyl-diphospho-N-acetylmuramoyl-L-alanyl-D-glutamyl-meso-2,6-diaminopimeloyl-D-alanyl-D-alanine + UDP-N-acetyl-alpha-D-glucosamine <=> Undecaprenyl-diphospho-N-acetylmuramoyl-(N-acetylglucosamine)-L-alanyl-D-glutamyl-meso-2,6-diaminopimeloyl-D-alanyl-D-alanine + UDP (R05032, EC 2.4.1.227). Catalysed by UDP-N-acetylglucosamine--N-acetylmuramyl-(pentapeptide) pyrophosphoryl-undecaprenol N-acetylglucosamine transferase: murG.
UDP-N-acetyl-3-(1-carboxyvinyl)-D-glucosamine => UDP-N-acetylmuramate. UDP-N-acetylmuramate + NADP+ <=> UDP-N-acetyl-3-(1-carboxyvinyl)-D-glucosamine + NADPH + H+ (R03192, EC 1.3.1.98). Catalysed by UDP-N-acetylmuramate dehydrogenase: H7H31_13310.
D-Alanine <=> D-Alanyl-D-alanine. ATP + 2 D-Alanine <=> ADP + Orthophosphate + D-Alanyl-D-alanine (R01150, EC 6.3.2.4). Catalysed by D-alanine-D-alanine ligase: H7H31_08105.
trans,trans-Farnesyl diphosphate => di-trans,poly-cis-Undecaprenyl diphosphate. trans,trans-Farnesyl diphosphate + 8 Isopentenyl diphosphate <=> di-trans,poly-cis-Undecaprenyl diphosphate + 8 Diphosphate (R06447, EC 2.5.1.31). Catalysed by undecaprenyl diphosphate synthase: H7H31_24925.
di-trans,poly-cis-Undecaprenyl diphosphate => di-trans,poly-cis-Undecaprenyl phosphate. di-trans,poly-cis-Undecaprenyl diphosphate + H2O <=> di-trans,poly-cis-Undecaprenyl phosphate + Orthophosphate (R05627, EC 3.6.1.27). Catalysed by undecaprenyl-diphosphatase: H7H31_01540; undecaprenyl-diphosphatase: H7H31_19040.

Other genes on the map:
mrdA (H7H31_24455): penicillin-binding protein 2 [K05515; EC 3.4.16.4]
H7H31_27050: penicillin-binding protein 2 [K03587; EC 3.4.16.4]
H7H31_16110: penicillin-binding protein 2 [K05364]
H7H31_31675: D-alanyl-D-alanine carboxypeptidase [K07258; EC 3.4.16.4]
H7H31_12525: D-alanyl-D-alanine carboxypeptidase [K07258; EC 3.4.16.4]
H7H31_21140: DUF5136 domain-containing protein [K07258; EC 3.4.16.4]
dacB (H7H31_30585): D-alanyl-D-alanine carboxypeptidase/D-alanyl-D-alanine-endopeptidase [K07259; EC 3.4.16.4, 3.4.21.-]
dacB (H7H31_18565): D-alanyl-D-alanine carboxypeptidase/D-alanyl-D-alanine-endopeptidase [K07259; EC 3.4.16.4, 3.4.21.-]
